Reactions with no subsystem in Paraprevotella clara YIT 11840
Subsystem of AGORA2 Paraprevotella clara YIT 11840, a genome-scale metabolic model of Paraprevotella clara YIT 11840, version 2.01. It holds 4 reactions.

- R-6-Hydroxywarfarin Glucuronate + H2O -> R-6-Hydroxywarfarin + D-glucuronate + 2 H+ in the periplasm. R-6-Hydroxywarfarin Glucuronate beta-glucuronidase  extracellular, periplasmatic, no gene assigned.
- R-7-Hydroxy Warfarin Glucuronate + H2O -> R-7-Hydroxywarfarin + D-glucuronate + 2 H+ in the periplasm. R-7-Hydroxy Warfarin Glucuronate beta-glucuronidase  extracellular, periplasmatic, no gene assigned.
- R-8-Hydroxywarfarin Glucuronate + H2O -> R-8-Hydroxywarfarin + D-glucuronate + 2 H+ in the periplasm. R-8-Hydroxywarfarin Glucuronate beta-glucuronidase  extracellular, periplasmatic, no gene assigned.
- 0.0030965 10-Formyltetrahydrofolate + 0.0030965 2-Demethylmenaquinone 8 + 0.0030965 5-Methyltetrahydrofolate + 0.0030965 acyl carrier protein + 0.025011 Peptidoglycan polymer (n subunits) + 0.0030965 Adenosylcobalamin + 0.42793 L-alanine + 0.0030965 S-Adenosyl-L-methionine + 0.2467 L-arginine + 0.20083 L-asparagine + 0.20083 L-aspartate + 40.1102 ATP + 0.0030965 calcium(2+) + 0.0030965 Chloride + 0.010648 cardiolipin (tetraoctadecanoyl, n-C18:0) + 0.010648 cardiolipin (14-methyl-hexadecanoyl, anteiso-C17) + 0.010648 cardiolipin (15-methyl-hexadecanoyl, iso-C17) + 0.0030965 CoA + 0.0030965 Co2+ + 0.025011 core oligosaccharide lipid A + 0.084104 CTP + 0.0030965 Cu2+ + 0.076146 L-cysteine + 0.016578 dATP + 0.015464 dCTP + 0.015464 dGTP + DNA replication + 0.02504 dTDP-L-rhamnose + 0.016578 dTTP + 0.0030965 FAD + 0.0030965 Fe2+ + 0.0030965 Fe3+ + 0.21909 L-glutamine + 0.21909 L-glutamate + 0.50987 Glycine + 0.0030965 Reduced glutathione + 0.13541 GTP + 35.5403 H2O + 0.079264 L-histidine + 0.2418 L-isoleucine + 0.0030965 potassium + 0.02504 KDO(2)-lipid IV(A) with laurate + 0.37539 L-leucine + 0.28544 L-lysine + 0.1278 L-methionine + 0.0030965 magnesium + 0.0030965 Mn2+ + 0.0030965 Menaquinone 8 + 0.0030965 NAD+ + 0.0030965 NADP+ + 0.010648 phosphatidylethanolamine (dioctadecanoyl, n-C18:0) + 0.010648 Phosphatidylethanolamine (14-methyl-hexadecanoyl, anteiso-C17) + 0.010648 Phosphatidylethanolamine (15-methyl-hexadecanoyl, iso-C17) + 0.010648 Phosphatidylglycerol (dioctadecanoyl, n-C18:0) + 0.010648 Phosphatidylglycerol (14-methyl-hexadecanoyl, anteiso-C17) + 0.010648 Phosphatidylglycerol (15-methyl-hexadecanoyl, iso-C17) + 0.15452 L-phenylalanine + 0.0030965 Protoheme + 0.18435 L-proline + Protein biosynthesis + 0.0030965 Putrescine + 0.0030965 Pyridoxal 5-phosphate + 0.0030965 Ubiquinone-8 + 0.0030965 Riboflavin + RNA transcription + 0.17946 L-serine + 0.0030965 Siroheme + 0.0030965 sulfate + 0.0030965 Spermidine + 0.0030965 5,6,7,8-Tetrahydrofolate + 0.0030965 Thiamine diphosphate + 0.21107 L-threonine + 0.047202 L-tryptophan + 0.12068 L-tyrosine + 0.025011 Undecaprenyl diphosphate + 0.090832 UTP + 0.35223 L-valine + 0.0030965 Zinc -> 0.025011 Peptidoglycan polymer (n-1 subunits) + 40 ADP + 0.0030965 apoprotein + Produced biomass + 0.0030965 Cobinamide + 0.0030965 5,6-Dimethylbenzimidazole + 40 H+ + 39.9969 phosphate + 0.4846 Diphosphate in the cytoplasm. biomass332, no gene assigned.